# Cdkn2c
Organism: Mus musculus (translated from human by orthology)
Identifier: Q60772
Protein name: Cyclin-dependent kinase 4 inhibitor C

Regulation collected from pathway and interaction resources:
1. Cdk6 (Cyclin-dependent kinase 6) acts on Cdkn2c [BioGRID, HINT, HPRD, HuRI, IntAct, Lit-BM-17, PhosphoPoint, SPIKE; PMID 11124804, 12370184, 10022865, 17353931, 18394558, 25502805, 25910212, 32707033, 33961781, 8001816, 8840966, 25416956, 27107012, 31515488, 32296183, 23602568, 26186194, 16713569]
2. Cdk4 (Cyclin-dependent kinase 4) acts on Cdkn2c [HINT, HPRD, HuRI, IntAct, Lit-BM-17, PhosphoPoint, SPIKE; PMID 10022865, 11900540, 17353931, 25910212, 32707033, 33961781, 35271311, 8001816, 21988832, 25416956, 27107012, 31515488, 32296183, 23455922, 23602568, 26186194, 17145710]
3. E2f1 (Transcription factor E2F1) activates Cdkn2c [ACSN, SPIKE, Wang; PMID 12077144, 18319725]
4. E2f2 (Transcription factor E2F2) activates Cdkn2c [ACSN, SPIKE; PMID 12077144, 18319725]
5. E2f4 (Transcription factor E2F4) activates Cdkn2c [ACSN, SPIKE; PMID 12077144, 18319725]
6. Tp53 (Cellular tumor antigen p53) activates Cdkn2c [HPRD, KEGG, SPIKE; PMID 16169070, 16713569]
7. Kmt2a (Histone-lysine N-methyltransferase 2A) activates Cdkn2c [SPIKE; PMID 16997566]
8. Signalling regulators without a cited paper, each activates Cdkn2c: Sp1, Tfdp1, Tfdp2 [Wang]
9. Sp1 induces transcription of Cdkn2c [ExTRI, FANTOM4, NTNU.Curated, TFactS, DoRothEA confidence A; PMID 12077144, 15107822, 18642058, 22504641]
10. E2f1 (Transcription factor E2F1) induces transcription of Cdkn2c [ENCODE-proximal, ExTRI, IntAct, NTNU.Curated, ReMap, RegNetwork, TFactS, TRED, DoRothEA confidence A; PMID 12077144, 22504641]
11. Ar (Androgen receptor) regulates transcription of Cdkn2c [HTRIdb; PMID 20610535]
12. Dnmt3a (DNA (cytosine-5)-methyltransferase 3A) represses transcription of Cdkn2c [SIGNOR; PMID 26350239]
13. E2f4 (Transcription factor E2F4) induces transcription of Cdkn2c [PAZAR, ReMap, TFactS, DoRothEA confidence A; PMID 12077144]
14. Gli3 (Transcription activator GLI3) induces transcription of Cdkn2c [Pavlidis2021; PMID 22465667]
15. Klf1 induces transcription of Cdkn2c [ExTRI, SIGNOR; PMID 17442339]
16. Nr4a2 (Nuclear receptor subfamily 4 group A member 2) induces transcription of Cdkn2c [ExTRI, NTNU.Curated; PMID 21076412]
17. Yy1 (Transcriptional repressor protein YY1) induces transcription of Cdkn2c [NTNU.Curated, ReMap, DoRothEA confidence D; PMID 22504641]
18. Transcription factors without a cited paper, each regulates transcription of Cdkn2c: Kmt2a [KEGG, ReMap, DoRothEA confidence B]
19. Transcription factors without a cited paper, each induces transcription of Cdkn2c: Tcf3 [KEGG-MEDICUS]
20. Binding partners, no direction known: Ahcyl1 [HINT, HuRI, IntAct; PMID 25910212, 25416956, 31515488, 32296183]; Aplp1 [HPRD, SPIKE; PMID 16169070]; Ccdc90b [HPRD, SPIKE; PMID 16169070]; Cops6 [HPRD, SPIKE; PMID 16169070]; Drap1 [HPRD, SPIKE; PMID 16169070, 16713569]; Gdf9 [HPRD, SPIKE; PMID 16169070]; Il9 [Cui2007, Wang]; Lrif1 [HPRD, SPIKE; PMID 16169070]; Nagk [HINT, IntAct; PMID 25910212, 25416956, 31515488]; Nif3l1 [HINT, IntAct; PMID 25910212, 25416956]; Rel [HINT, IntAct; PMID 25910212, 25416956, 31515488]; Snu13 [HPRD, SPIKE; PMID 16169070]; Tcf12 [HINT, IntAct; PMID 25910212, 25416956, 31515488]; Tcf4 [HINT, IntAct; PMID 25910212, 25416956, 31515488]; Tle1 [HPRD, SPIKE; PMID 16169070]; Unc119 [HPRD, SPIKE; PMID 16169070]